Solute transport > channels > MCU calcium uniporter complex
Cucumis sativus, MapMan bin assignment (MapMan store resource 536)

Identifier: 24.3.15
Parent bin: Solute transport > channels
Child terms with annotated genes: Solute transport > channels > MCU calcium uniporter complex > channel component MCU (4); Solute transport > channels > MCU calcium uniporter complex > regulatory component MICU (2); Solute transport > channels > MCU calcium uniporter complex > accessory regulatory component MCUR (1)

Solute transport > channels > MCU calcium uniporter complex > channel component MCU (4):
- csav3_3g044880
- csav3_2g017450
- csav3_6g042480
- csav3_6g013270

Solute transport > channels > MCU calcium uniporter complex > regulatory component MICU (2):
csav3_2g003630 csav3_4g036940

Solute transport > channels > MCU calcium uniporter complex > accessory regulatory component MCUR (1):
- csav3_4g005310
